Secondary metabolism > terpenoids > carotenoid biosynthesis
Solanum lycopersicum, MapMan bin assignment (PLAZA 5.0)

Identifier: 9.1.6
Parent bin: Secondary metabolism > terpenoids
Child terms with annotated genes: Secondary metabolism > terpenoids > carotenoid biosynthesis > carotenes (11); Secondary metabolism > terpenoids > carotenoid biosynthesis > xanthophylls (11); Secondary metabolism > terpenoids > carotenoid biosynthesis > apocarotenoids (6)

Secondary metabolism > terpenoids > carotenoid biosynthesis > carotenes (11):
CRTISO CrtL-e-1 LCY1 LOC101267662 LOC101267734 NSY pds Psy1 PSY2 Z-ISO zds

Secondary metabolism > terpenoids > carotenoid biosynthesis > xanthophylls (11):
- VDE (violaxanthin de-epoxidase)
- LOC101257039 (protein ABA DEFICIENT 4, chloroplastic-like)
- CrtR-b1 (beta-carotene hydroxylase)
- NXD1 (Protein NEOXANTHIN-DEFICIENT 1)
- CYP97C11 (cytochrome P450-type monooxygenase 97C11)
- LOC101257339 (protein ABA DEFICIENT 4, chloroplastic-like)
- CYP97A29 (cytochrome P450-type monooxygenase 97A29)
- LOC101257962 (cytochrome P450 97B2, chloroplastic)
- ZEP (zeaxanthin epoxidase, chloroplastic)
- LOC101268051 (protein ABA DEFICIENT 4, chloroplastic)
- CrtR-b2 (beta-carotene hydroxylase)

Secondary metabolism > terpenoids > carotenoid biosynthesis > apocarotenoids (6):
- Solyc11g071227.1
- LOC101250535 (probable carotenoid cleavage dioxygenase 4, chloroplastic)
- CCD1B (carotenoid cleavage dioxygenase 1B)
- Solyc08g066720.3
- LOC101250828 (probable carotenoid cleavage dioxygenase 4, chloroplastic)
- CCD1A (carotenoid cleavage dioxygenase 1A)
